MapMan bin: Photosynthesis > photorespiration > aminotransferase activities > serine-glyoxylate transaminase
Species: Chara braunii
Database: MapMan bin assignment (PLAZA 5.0)
Identifier: 1.3.3.2
Parent bin: Photosynthesis > photorespiration > aminotransferase activities

Genes assigned to this bin (1):
- CBR_g39952
